# Chloroalkane and chloroalkene degradation - Pseudomonas hormoni
KEGG pathway phom00625
Organism: Pseudomonas hormoni (Prokaryotes > Bacteria > other Gammaproteobacteria > Pseudomonas)
Derived from the reference map by orthology, which does not show that the pathway is active here.
Only part of this genome's gene assignments is listed here.
Class: Metabolism > Xenobiotics biodegradation and metabolism

[Reactions]
- Formaldehyde => Formate. Formaldehyde + NAD+ + H2O <=> Formate + NADH + H+ (R00604, EC 1.2.1.46). Catalysed by glutathione-independent formaldehyde dehydrogenase: fdhA (KJF94_24195).
- 2-Chloroethanol => Chloroacetaldehyde. 2-Chloroethanol + 2 Ferricytochrome c <=> Chloroacetaldehyde + 2 Ferrocytochrome c + 2 H+ (R05285, EC 1.1.2.8). Catalysed by alcohol dehydrogenase (cytochrome c): KJF94_12760.
- Chloroacetaldehyde => Chloroacetic acid. Chloroacetaldehyde + NAD+ + H2O <=> Chloroacetic acid + NADH + H+ (R05286, EC 1.2.1.3). Catalysed by aldehyde dehydrogenase (NAD+): KJF94_14750.
- Chloroacetic acid => Glycolate. Chloroacetic acid + H2O <=> Glycolate + Hydrochloric acid (R05287, EC 3.8.1.2). Catalysed by 2-haloacid dehalogenase: KJF94_06505.
- trans-3-Chloro-2-propene-1-ol => trans-3-Chloroallyl aldehyde. trans-3-Chloro-2-propene-1-ol + NAD+ <=> trans-3-Chloroallyl aldehyde + NADH + H+ (R05233, EC 1.1.1.1). Catalysed by S-(hydroxymethyl)glutathione dehydrogenase / alcohol dehydrogenase: KJF94_02680; alcohol dehydrogenase: yiaY (KJF94_03500).
- trans-3-Chloroallyl aldehyde => trans-3-Chloroacrylic acid. trans-3-Chloroallyl aldehyde + H2O <=> trans-3-Chloroacrylic acid + 2 H+ (R05237, EC 1.2.1.3). Catalysed by aldehyde dehydrogenase (NAD+): KJF94_14750.
- cis-3-Chloro-2-propene-1-ol => cis-3-Chloroallyl aldehyde. cis-3-Chloro-2-propene-1-ol + NAD+ <=> cis-3-Chloroallyl aldehyde + NADH + H+ (R05234, EC 1.1.1.1). Catalysed by S-(hydroxymethyl)glutathione dehydrogenase / alcohol dehydrogenase: KJF94_02680; alcohol dehydrogenase: yiaY.
- cis-3-Chloroallyl aldehyde => cis-3-Chloroacrylic acid. cis-3-Chloroallyl aldehyde + H2O <=> cis-3-Chloroacrylic acid + 2 H+ (R05238, EC 1.2.1.3). Catalysed by aldehyde dehydrogenase (NAD+): KJF94_14750.
